Butanoate metabolism - Sphingobium xenophagum
KEGG pathway shyd00650
Organism: Sphingobium xenophagum (Prokaryotes > Bacteria > Alphaproteobacteria > Sphingobium)
The steps and any description are KEGG's general ones. This genome's genes are matched to them by orthology.
Class: Metabolism > Carbohydrate metabolism

[Reactions]
- Acetyl-CoA <=> Acetoacetyl-CoA. 2 Acetyl-CoA <=> CoA + Acetoacetyl-CoA (R00238, EC 2.3.1.9). Catalysed by acetyl-CoA C-acetyltransferase: CJD35_06375, CJD35_10860, CJD35_12995, CJD35_15555, CJD35_17630.
- Acetoacetate <=> (R)-3-Hydroxybutanoate. (R)-3-Hydroxybutanoate + NAD+ <=> Acetoacetate + NADH + H+ (R01361, EC 1.1.1.30). Catalysed by 3-hydroxybutyrate dehydrogenase: CJD35_09895.
- Succinate semialdehyde => Succinate. Succinate semialdehyde + NAD+ + H2O <=> Succinate + NADH + H+ (R00713, EC 1.2.1.16). Catalysed by succinate-semialdehyde dehydrogenase / glutarate-semialdehyde dehydrogenase: gabD (CJD35_14970), gabD (CJD35_16580), gabD (CJD35_16755), CJD35_17735, gabD (CJD35_19605).
- Succinate semialdehyde => Succinate. Succinate semialdehyde + NADP+ + H2O <=> Succinate + NADPH + H+ (R00714, EC 1.2.1.16, 1.2.1.79). Catalysed by succinate-semialdehyde dehydrogenase / glutarate-semialdehyde dehydrogenase: gabD, CJD35_17735.
- Acetoacetate <=> Acetoacetyl-CoA. Succinyl-CoA + Acetoacetate <=> Succinate + Acetoacetyl-CoA (R00410, EC 2.8.3.5). Catalysed by 3-oxoacid CoA-transferase subunit A: CJD35_06335, CJD35_09040; 3-oxoacid CoA-transferase subunit B: CJD35_06330, CJD35_09050.
- Succinate <=> Fumarate. Quinone + Succinate <=> Hydroquinone + Fumarate (R02164, EC 1.3.5.1). Catalysed by succinate dehydrogenase flavoprotein subunit: CJD35_01970; succinate dehydrogenase iron-sulfur subunit: CJD35_01625; succinate dehydrogenase cytochrome b subunit: sdhC (CJD35_01980); succinate dehydrogenase membrane anchor subunit: sdhD (CJD35_01975).
- (R)-Malate <=> Pyruvate. (R)-Malate + NAD+ <=> Pyruvate + CO2 + NADH + H+ (R00215, EC 1.1.1.83). Catalysed by tartrate dehydrogenase/decarboxylase / D-malate dehydrogenase: CJD35_16585.
- Pyruvate => (S)-2-Acetolactate. (S)-2-Acetolactate + CO2 <=> 2 Pyruvate (R00226, EC 2.2.1.6). Catalysed by acetolactate synthase I/II/III large subunit: CJD35_14730, CJD35_14985; acetolactate synthase I/III small subunit: CJD35_14740.
- Butanal => Butanoyl-CoA. Butanal + CoA + NAD+ <=> Butanoyl-CoA + NADH + H+ (R01172, EC 1.2.1.10, 1.2.1.87). Catalysed by acetaldehyde/propanal dehydrogenase: CJD35_06510.
- Crotonoyl-CoA <=> (S)-3-Hydroxybutanoyl-CoA. (S)-3-Hydroxybutanoyl-CoA <=> Crotonoyl-CoA + H2O (R03026, EC 4.2.1.17). Catalysed by enoyl-CoA hydratase: CJD35_10885; 3-hydroxyacyl-CoA dehydrogenase / enoyl-CoA hydratase / 3-hydroxybutyryl-CoA epimerase: CJD35_10855, CJD35_15550.
- (S)-3-Hydroxybutanoyl-CoA <=> Acetoacetyl-CoA. (S)-3-Hydroxybutanoyl-CoA + NAD+ <=> Acetoacetyl-CoA + NADH + H+ (R01975, EC 1.1.1.35). Catalysed by 3-hydroxyacyl-CoA dehydrogenase / enoyl-CoA hydratase / 3-hydroxybutyryl-CoA epimerase: CJD35_10855, CJD35_15550; 3-hydroxyacyl-CoA dehydrogenase: CJD35_06825.
- (S)-3-Hydroxybutanoyl-CoA <=> Acetoacetyl-CoA. (S)-3-Hydroxybutanoyl-CoA + NADP+ <=> Acetoacetyl-CoA + NADPH + H+ (R01976, EC 1.1.1.157). Catalysed by 3-hydroxybutyryl-CoA dehydrogenase: CJD35_04705, CJD35_06265.
- (S)-3-Hydroxybutanoyl-CoA <=> (R)-3-Hydroxybutanoyl-CoA (R03276, EC 5.1.2.3). Catalysed by 3-hydroxyacyl-CoA dehydrogenase / enoyl-CoA hydratase / 3-hydroxybutyryl-CoA epimerase: CJD35_10855, CJD35_15550.
- (R)-3-Hydroxybutanoyl-CoA <=> Acetoacetyl-CoA. (R)-3-Hydroxybutanoyl-CoA + NADP+ <=> Acetoacetyl-CoA + NADPH + H+ (R01977, EC 1.1.1.36). Catalysed by acetoacetyl-CoA reductase: CJD35_01750.
- (R)-3-Hydroxybutanoyl-CoA <=> Poly-beta-hydroxybutyrate. n (R)-3-Hydroxybutanoyl-CoA <=> Poly-beta-hydroxybutyrate + n CoA (R04254, EC 2.3.1.304). Catalysed by poly[(R)-3-hydroxyalkanoate] polymerase subunit PhaC: CJD35_02545, CJD35_13000.
- Poly-beta-hydroxybutyrate <=> (R)-3-((R)-3-Hydroxybutanoyloxy)butanoate. Poly-beta-hydroxybutyrate + H2O <=> Poly[(R)-3-hydroxybutanoate]x + (R)-3-((R)-3-Hydroxybutanoyloxy)butanoate (R05118, EC 3.1.1.75). Catalysed by poly(3-hydroxybutyrate) depolymerase: CJD35_01070.

[Compounds on the reference map, across all species]
Pyruvate; Acetyl-CoA; L-Glutamate; 2-Oxoglutarate; Succinate; Succinyl-CoA; Fumarate; Methanol; Butanoyl-CoA; Acetoacetate; Acetone; Succinate semialdehyde; Butanoic acid; Acetoacetyl-CoA; 4-Aminobutanoate; (S)-3-Hydroxy-3-methylglutaryl-CoA; (R)-Malate; Diacetyl; (R)-Acetoin; Crotonoyl-CoA; 4-Hydroxybutanoic acid; (R)-3-Hydroxybutanoate; (S)-3-Hydroxybutanoyl-CoA; Maleic acid; Butanal; (S)-Acetoin; Propan-2-ol; Vinylacetyl-CoA; Glutaconyl-1-CoA; Butanoylphosphate; 2-Hydroxyglutarate; (R,R)-Butane-2,3-diol; (S,S)-Butane-2,3-diol; 2-Hydroxyglutaryl-CoA; (R)-3-Hydroxybutanoyl-CoA; (R)-3-((R)-3-Hydroxybutanoyloxy)butanoate; (S)-2-Acetolactate; 1-Butanol; Poly-beta-hydroxybutyrate; 3-Butynoate; 3-Butyn-1-al; 3-Butyn-1-ol; 4-Hydroxybutyryl-CoA; Methyl acetate; meso-2,3-Butanediol; Propane; Butane

[Related pathways]
- Glycolysis / Gluconeogenesis; Citrate cycle (TCA cycle); Alanine, aspartate and glutamate metabolism; Arginine and proline metabolism; Pyruvate metabolism; Vitamin B6 metabolism
